Path2Models BMID000000141635: Alanine, aspartate and glutamate metabolism
Organism: Strongylocentrotus purpuratus
33 reactions and 25 genes.
The model assigns no subsystems; reactions are grouped by the KEGG pathway of their KEGG reaction, so a group may be only a fragment of its pathway. Arrows are two-way because the pipeline did not curate directions.

- H2O + L-glutamine zwitterion + 5-phosphoribosyl diphosphate <=> diphosphate(3-) + 5-phosphonato-D-ribosylaminium(1-) + L-glutamate in the intracellular. 5-phosphoribosylamine:diphosphate phospho-alpha-D-ribosyltransferase (glutamate-amidating) (EC 2.4.2.14), encoded by LOC582049. KEGG R01072.
- H2O + 2 ATP + L-glutamine zwitterion + bicarbonate <=> 2 H(+) + carbamoyl phosphate(2-) + 2 ADP + L-glutamate + phosphate in the intracellular. hydrogen-carbonate:L-glutamine amido-ligase (ADP-forming, carbamate-phosphorylating) (EC 6.3.5.5), encoded by cad. KEGG R00575.
- H(+) + N-carbamoyl-L-aspartate(2-) + phosphate <=> carbamoyl phosphate(2-) + L-aspartate(1-) in the intracellular. carbamoyl-phosphate:L-aspartate carbamoyltransferase (EC 2.1.3.2), encoded by cad. KEGG R01397.
- H(+) + IMP(2-) + L-aspartate(1-) + GTP <=> 2 H(+) + GDP(2-) + N(6)-(1,2-dicarboxylatoethyl)-AMP(4-) + phosphate in the intracellular. IMP:L-aspartate ligase (GDP-forming) (EC 6.3.4.4), encoded by LOC582026. KEGG R01135.
- AMP + fumarate(2-) <=> N(6)-(1,2-dicarboxylatoethyl)-AMP(4-) in the intracellular. N6-(1,2-dicarboxyethyl)AMP AMP-lyase (fumarate-forming) (EC 4.3.2.2), encoded by LOC593658. KEGG R01083.
- H2O + ATP + L-glutamine zwitterion + L-aspartate(1-) <=> H(+) + diphosphate(3-) + AMP + L-asparagine zwitterion + L-glutamate in the intracellular. L-aspartate:L-glutamine amido-ligase (AMP-forming) (EC 6.3.5.4), encoded by LOC575946. KEGG R00578.
- H(+) + diphosphate(3-) + AMP + L-asparagine zwitterion <=> NH4(+) + ATP + L-aspartate(1-) in the intracellular. L-aspartate:ammonia ligase (AMP-forming) (EC 6.3.1.1, 6.3.5.4), encoded by LOC575946. KEGG R00483.
- oxaloacetate + L-glutamate <=> 2-oxoglutarate + L-aspartate(1-) in the intracellular. L-Aspartate:2-oxoglutarate aminotransferase (EC 2.6.1.1), encoded by got1 or got2 or LOC580780. KEGG R00355.
- pyruvate + L-glutamate <=> 2-oxoglutarate + L-alanine zwitterion in the intracellular. L-Alanine:2-oxoglutarate aminotransferase (EC 2.6.1.2), encoded by LOC580780 or agxt or agxt2 or got1 or got2. KEGG R00258.
- H(+) + 2-oxoglutarate + L-glutamine zwitterion + NADPH <=> NADP(+) + 2 L-glutamate in the intracellular. L-Glutamate:NADP+ oxidoreductase (transaminating) (EC 1.4.1.13), encoded by LOC754163 or LOC584300. KEGG R00114.
- H(+) + NADH(2-) + 2-oxoglutarate + L-glutamine zwitterion <=> NAD(+) + 2 L-glutamate in the intracellular. L-glutamate:NAD+ oxidoreductase (transaminating) (EC 1.4.1.14), encoded by LOC754163 or LOC584300. KEGG R00093.
- H2O + NAD(+) + L-glutamate <=> H(+) + NADH(2-) + NH4(+) + 2-oxoglutarate in the intracellular. L-glutamate:NAD+ oxidoreductase (deaminating) (EC 1.4.1.2, 1.4.1.3, 1.4.1.4), encoded by LOC584300 or LOC754163. KEGG R00243.
- H2O + NADP(+) + L-glutamate <=> H(+) + NH4(+) + 2-oxoglutarate + NADPH in the intracellular. L-Glutamate:NADP+ oxidoreductase (deaminating) (EC 1.4.1.13, 1.4.1.2, 1.4.1.3, 1.4.1.4), encoded by LOC584300 or LOC754163. KEGG R00248.
- 4-oxobutanoate + L-glutamate <=> 4-aminobutanoate + 2-oxoglutarate in the intracellular. 4-aminobutanoate:2-oxoglutarate aminotransferase (EC 2.6.1.19), encoded by abat. KEGG R01648.
- H(+) + L-glutamate <=> CO(2) + 4-aminobutanoate in the intracellular. L-glutamate 1-carboxy-lyase (4-aminobutanoate-forming) (EC 4.1.1.15, 4.1.1.19), encoded by LOC579659. KEGG R00261.
- 4-oxobutanoate + L-alanine zwitterion <=> 4-aminobutanoate + pyruvate in the intracellular. 4-aminobutyrate transaminase (pyruvate dependent) (EC 2.6.1.-, 2.6.1.96), encoded by abat. KEGG R10178.
- pyruvate + glycine <=> L-alanine zwitterion + glyoxylate in the intracellular. L-Alanine:glyoxylate aminotransferase (EC 2.6.1.44), encoded by agxt or agxt2 or LOC580780. KEGG R00369.
- H2O + L-alanine zwitterion + NAD(+) <=> H(+) + NADH(2-) + NH4(+) + pyruvate in the intracellular. L-Alanine:NAD+ oxidoreductase (deaminating) (EC 1.4.1.1), encoded by agxt or LOC580780 or agxt2. KEGG R00396.
- 2 H(+) + NADH(2-) + succinate(2-) <=> 4-oxobutanoate + H2O + NAD(+) in the intracellular. Succinate-semialdehyde:NAD+ oxidoreductase (EC 1.2.1.16, 1.2.1.24), encoded by LOC584281. KEGG R00713.
- 2 H2O + (S)-1-pyrroline-5-carboxylate + NAD(+) <=> H(+) + NADH(2-) + L-glutamate in the intracellular. (S)-1-pyrroline-5-carboxylate:NAD+ oxidoreductase (EC 1.5.1.-, 1.5.1.12), encoded by LOC576807. KEGG R00707.
- H(+) + L-glutamine zwitterion + ADP + phosphate <=> NH4(+) + ATP + L-glutamate in the intracellular. L-Glutamate:ammonia ligase (ADP-forming) (EC 6.3.1.2), encoded by glul or LOC763697 or LOC763697. KEGG R00253.
- H2O + L-glutamine zwitterion <=> NH4(+) + L-glutamate in the intracellular. L-Glutamine amidohydrolase (EC 1.4.1.13, 1.4.7.1, 3.5.1.2, 3.5.1.38, 4.3.3.6, 6.3.5.4, 6.3.5.5), encoded by LOC763697 or LOC763697 or glul. KEGG R00256.
- 2 H2O + (S)-1-pyrroline-5-carboxylate + NADP(+) <=> H(+) + NADPH + L-glutamate in the intracellular. (S)-1-pyrroline-5-carboxylate:NADP+ oxidoreductase (EC 1.5.1.12), encoded by LOC576807. KEGG R00708.
- L-glutamine zwitterion + beta-D-fructofuranose 6-phosphate(2-) <=> 2-ammonio-2-deoxy-D-glucopyranose 6-phosphate(1-) + L-glutamate in the intracellular. L-glutamine:D-fructose-6-phosphate isomerase (deaminating) (EC 2.6.1.16), encoded by LOC585886 or LOC585301. KEGG R00768.
- H2O + 2-oxosuccinamate <=> NH4(+) + oxaloacetate in the intracellular. 2-oxosuccinamate amidohydrolase (EC 3.5.1.-, 3.5.1.3), encoded by nit2. KEGG R00348.
- H2O + dioxygen + D-aspartate(1-) <=> NH4(+) + hydrogen peroxide + oxaloacetate in the intracellular. D-Aspartate:oxygen oxidoreductase (deaminating) (EC 1.4.3.1, 1.4.3.15), encoded by LOC582896. KEGG R00359.
- 3 H(+) + carbamoyl phosphate(2-) + 2 ADP + phosphate <=> CO(2) + NH4(+) + H2O + 2 ATP in the intracellular. Carbon-dioxide:ammonia ligase (ADP-forming,carbamate-phosphorylating) (EC 6.3.4.16), encoded by cps1. KEGG R00149.
- H2O + 2-oxoglutaramate <=> NH4(+) + 2-oxoglutarate in the intracellular. 2-oxoglutaramate amidohydrolase (EC 3.5.1.-, 3.5.1.111, 3.5.1.3, 3.5.1.36), encoded by nit2. KEGG R00269.
- NH4(+) + L-aspartate(1-) <=> L-asparagine zwitterion + H2O in the intracellular. L-Asparagine amidohydrolase (EC 3.5.1.1, 3.5.1.38, 3.5.5.4), encoded by LOC575946. KEGG R00485.
- pyruvate + L-aspartate(1-) <=> L-alanine zwitterion + oxaloacetate in the intracellular. L-alanine:oxaloacetate aminotransferase (EC 2.6.1.12), encoded by agxt or LOC580780 or agxt2. KEGG R00400.
- 2 H(+) + succinate(2-) + NADPH <=> 4-oxobutanoate + H2O + NADP(+) in the intracellular. Succinate-semialdehyde:NADP+ oxidoreductase (EC 1.2.1.16, 1.2.1.79), encoded by LOC584281. KEGG R00714.
- H(+) + diphosphate(3-) + AMP + (N(omega)-L-arginino)succinate(1-) <=> L-citrulline zwitterion + ATP + L-aspartate(1-) in the intracellular. L-Citrulline:L-aspartate ligase (AMP-forming) (EC 6.3.4.5), encoded by ass1. KEGG R01954.
- L-argininium(1+) + fumarate(2-) <=> (N(omega)-L-arginino)succinate(1-) in the intracellular. 2-(Nomega-L-arginino)succinate arginine-lyase (fumarate-forming) (EC 4.3.2.1), encoded by asl. KEGG R01086.